One subsystem of EMBL GEMs Bifidobacterium bombi DSM 19703, a genome-scale metabolic model of Bifidobacterium bombi DSM 19703: 18 reactions and 9 genes.
The model file names no subsystems; reactions are grouped by the subsystem or pathway that their identifiers have in BiGG, VMH, KEGG or MetaCyc, so a group may be only a fragment of its pathway.

- Acetyl-CoA + L-Homoserine <=> CoA + O Acetyl L homoserine in the cytosol. Homoserine O trans acetylase (EC 2.3.1.31), encoded by WP_044086305.1 or WP_044087043.1.
- Hydrogen sulfide + O Acetyl L homoserine => Acetate + H+ + L-Homocysteine in the cytosol. O acetylhomoserine  thiol  lyase (EC 2.5.1.49), encoded by WP_044086305.1.
- S-Adenosyl-L-methionine + L-Homocysteine => S-Adenosyl-L-homocysteine + H+ + L-Methionine in the cytosol. Homocysteine S-methyltransferase (EC 2.1.1.10), no gene assigned.
- S-Adenosyl-L-homocysteine + H2O => Adenine + S-Ribosyl-L-homocysteine in the cytosol. S-adenosylhomocysteine nucleosidase (EC 3.2.2.9), encoded by WP_044087072.1.
- S-Ribosyl-L-homocysteine => 4,5-dihydroxy-2,3-pentanedione + L-Homocysteine in the cytosol. S-ribosylhomocysteine cleavage enzyme (EC 4.4.1.21), encoded by WP_044086952.1.
- 4,5-dihydroxy-2,3-pentanedione => (2R,4S)-2-methyl-2,4-dihydroxydihydrofuran-3-one in the cytosol. 4,5-dihydroxy-2,3-pentanedione cyclization (spontaneous), spontaneous (no gene).
- H2O + (2R,4S)-2-methyl-2,4-dihydroxydihydrofuran-3-one => (2R,4S)-2-methyl-2,3,3,4-tetrahydroxytetrahydrofuran in the cytosol. (2R,4S)-2-methyl-2,3,3,4-tetrahydroxytetrahydrofuran synthesis (spontaneous), spontaneous (no gene).
- 5-Methyltetrahydrofolate + L-Homocysteine => H+ + L-Methionine + 5,6,7,8-Tetrahydrofolate in the cytosol. Methionine synthase (EC 2.1.1.13), encoded by WP_044086430.1.
- ATP + H2O + L-Methionine => S-Adenosyl-L-methionine + Phosphate + Diphosphate in the cytosol. Methionine adenosyltransferase (EC 2.5.1.6), encoded by WP_044087784.1.
- Hydrogen peroxide + L-Methionine => H2O + L-Methionine Sulfoxide in the cytosol. Methionine oxidation (spontaneous), spontaneous (no gene).
- L-Methionine Sulfoxide + Reduced thioredoxin => H2O + L-Methionine + Oxidized thioredoxin in the cytosol. L-methionine-S-oxide reductase (EC 1.8.4.14), encoded by WP_081867435.1.
- Hydrogen peroxide + L-Methionine => H2O + L-methionine-R-sulfoxide in the cytosol. Methionine oxidation 2 (spontaneous), spontaneous (no gene).
- L-methionine-R-sulfoxide + Reduced thioredoxin => H2O + L-Methionine + Oxidized thioredoxin in the cytosol. L-methionine-R-sulfoxide reductase (EC 1.8.4.14), encoded by WP_081867435.1.
- 5-Methyltetrahydrofolate + L-Homocysteine => L-Methionine + 5,6,7,8-Tetrahydrofolate in the cytosol. METS (EC 2.1.1.13), encoded by WP_044086430.1.
- L-Homoserine + Succinyl-CoA => CoA + O-Succinyl-L-homoserine in the cytosol. Homoserine O-succinyltransferase (EC 2.3.1.46), encoded by WP_044087043.1.
- L-Cysteine + O-Succinyl-L-homoserine => L-Cystathionine + H+ + Succinate in the cytosol. O-succinylhomoserine lyase (L-cysteine) (EC 2.5.1.48), encoded by WP_044086305.1.
- L-Cystathionine + H2O => L-Homocysteine + Ammonium + Pyruvate in the cytosol. Cystathionine b-lyase (EC 4.4.1.8), encoded by WP_044086305.1 or WP_044086440.1 or WP_081867322.1.
- Hydrogen sulfide + O-Succinyl-L-homoserine => H+ + L-Homocysteine + Succinate in the cytosol. O-succinylhomoserine lyase (H2S) (EC 2.5.1.48), encoded by WP_044086305.1.

Subsystem: Methionine Metabolism